Organism: Phyllostachys edulis
Source: MosobambooCyc enzyme list, placed on PMN pathways by enzyme name (computationally predicted pathway/genome database)

Reactions in order:
1. dioxygen + α-linolenate => 13(S)-HPOTE (EC 1.13.11.12)
   enzyme: linolenate 13S-lipoxygenase, encoded by PH02Gene05507, PH02Gene33718, PH02Gene34185, PH02Gene10309, PH02Gene44707, PH02Gene18247, PH02Gene42403, PH02Gene40701, PH02Gene02158, PH02Gene47636, PH02Gene47635
2. 13(S)-HPOTE => H2O + (9Z,13S,15Z)-12,13-epoxyoctadeca-9,11,15-trienoate (EC 4.2.1.92)
   enzyme: allene oxide synthase, encoded by PH02Gene19170, PH02Gene20989, PH02Gene21016, PH02Gene47766, PH02Gene08785, PH02Gene08787, PH02Gene17774, PH02Gene32542, PH02Gene32543, PH02Gene14304
3. (9Z,13S,15Z)-12,13-epoxyoctadeca-9,11,15-trienoate => 12-oxo-cis-10,15-phytodienoate (EC 5.3.99.6)
   enzyme: allene oxide cyclase, encoded by PH02Gene39724, PH02Gene46743
4. H+ + NADPH + 12-oxo-cis-10,15-phytodienoate => NADP+ + 3-oxo-2-(cis-2'-pentenyl)-cyclopentane-1-octanoate (EC 1.3.1.42)
   enzyme: 12-oxophytodienoate reductase, encoded by PH02Gene23968, PH02Gene23970, PH02Gene31404, PH02Gene31405, PH02Gene25746, PH02Gene25747, PH02Gene33761, PH02Gene15305, PH02Gene19022, PH02Gene05169, PH02Gene05171, PH02Gene05172, PH02Gene05173, PH02Gene13079, PH02Gene14817, PH02Gene14818, PH02Gene14819, PH02Gene14820, PH02Gene14821, PH02Gene43623, PH02Gene43624, PH02Gene39999, PH02Gene40000, PH02Gene40001, PH02Gene40003, PH02Gene40007, PH02Gene46920, PH02Gene51129, PH02Gene28163, PH02Gene28164
5. 3-oxo-2-(cis-2'-pentenyl)-cyclopentane-1-octanoate + coenzyme A + ATP => 3-oxo-2-(cis-2'-pentenyl)-cyclopentane-1-octanoyl-CoA + AMP + diphosphate (EC 6.2.1)
   enzyme: 3-oxo-2-(2'-[Z]-pentenyl)cyclopentane-1-octanoate CoA ligase, encoded by PH02Gene45698, PH02Gene09462, PH02Gene16287, PH02Gene00825, PH02Gene03956, PH02Gene43861
6. 3-oxo-2-(cis-2'-pentenyl)-cyclopentane-1-octanoyl-CoA + dioxygen => 3-oxo-2-(cis-2'-pentenyl)-cyclopentane-1-(E-octa-2-enoyl)-CoA + hydrogen peroxide (EC 1.3.3.6)
   enzyme: fatty-acyl coenzyme A oxidase, encoded by PH02Gene20843, PH02Gene46642, PH02Gene20086
7. 3-oxo-2-(cis-2'-pentenyl)-cyclopentane-1-(E-octa-2-enoyl)-CoA + H2O => 3-oxo-2-(cis-2'-pentenyl)-cyclopentane-1-(3R-hydroxyoctanoyl)-CoA (EC 4.2.1.17)
   no enzyme is linked to this step in the database
8. NAD+ + 3-oxo-2-(cis-2'-pentenyl)-cyclopentane-1-(3R-hydroxyoctanoyl)-CoA => NADH + H+ + 3-oxo-2-(cis-2'-pentenyl)-cyclopentane-1-(3-oxooctanoyl)-CoA (EC 1.1.1.35)
   no enzyme is linked to this step in the database
9. 3-oxo-2-(cis-2'-pentenyl)-cyclopentane-1-(3-oxooctanoyl)-CoA + coenzyme A => 3-oxo-2-(cis-2'-pentenyl)-cyclopentane-1-hexanoyl-CoA + acetyl-CoA (EC 2.3.1.16)
   no enzyme is linked to this step in the database
10. 3-oxo-2-(cis-2'-pentenyl)-cyclopentane-1-hexanoyl-CoA + dioxygen => 3-oxo-2-(cis-2'-pentenyl)-cyclopentane-1-(E-hexa-2-enoyl)-CoA + hydrogen peroxide (EC 1.3.3.6)
   enzyme: fatty-acyl coenzyme A oxidase, encoded by PH02Gene20843, PH02Gene46642, PH02Gene20086
11. 3-oxo-2-(cis-2'-pentenyl)-cyclopentane-1-(E-hexa-2-enoyl)-CoA + H2O => 3-oxo-2-(cis-2'-pentenyl)-cyclopentane-1-(3R-hydroxyhexanoyl)-CoA (EC 4.2.1.17)
   no enzyme is linked to this step in the database
12. NAD+ + 3-oxo-2-(cis-2'-pentenyl)-cyclopentane-1-(3R-hydroxyhexanoyl)-CoA => NADH + H+ + 3-oxo-2-(cis-2'-pentenyl)-cyclopentane-1-(3-oxohexanoyl)-CoA (EC 1.1.1.35)
   no enzyme is linked to this step in the database
13. 3-oxo-2-(cis-2'-pentenyl)-cyclopentane-1-(3-oxohexanoyl)-CoA + coenzyme A => 3-oxo-2-(cis-2'-pentenyl)-cyclopentane-1-butanoyl-CoA + acetyl-CoA (EC 2.3.1.16)
   no enzyme is linked to this step in the database
14. 3-oxo-2-(cis-2'-pentenyl)-cyclopentane-1-butanoyl-CoA + dioxygen => 3-oxo-2-(cis-2'-pentenyl)-cyclopentane-1-(E-buta-2-enoyl)-CoA + hydrogen peroxide (EC 1.3.3.6)
   no enzyme is linked to this step in the database
15. 3-oxo-2-(cis-2'-pentenyl)-cyclopentane-1-(E-buta-2-enoyl)-CoA + H2O => 3-oxo-2-(cis-2'-pentenyl)-cyclopentane-1-(3R-hydroxybutanoyl)-CoA (EC 4.2.1.17)
   no enzyme is linked to this step in the database
16. NAD+ + 3-oxo-2-(cis-2'-pentenyl)-cyclopentane-1-(3R-hydroxybutanoyl)-CoA => NADH + H+ + 3-oxo-2-(cis-2'-pentenyl)-cyclopentane-1-(3-oxobutanoyl)-CoA (EC 1.1.1.35)
   no enzyme is linked to this step in the database
17. 3-oxo-2-(cis-2'-pentenyl)-cyclopentane-1-(3-oxobutanoyl)-CoA + coenzyme A => (+)-7-epi-jasmonoyl-CoA + acetyl-CoA (EC 2.3.1.16)
   no enzyme is linked to this step in the database
18. (+)-7-epi-jasmonoyl-CoA + H2O => H+ + (+)-7-epi-jasmonate + coenzyme A (EC 3.1.2.20)
   no enzyme is linked to this step in the database
19. (+)-7-epi-jasmonate <=> (-)-jasmonate (spontaneous)

Genes (62): PH02Gene05507, PH02Gene33718, PH02Gene34185, PH02Gene10309, PH02Gene44707, PH02Gene18247, PH02Gene42403, PH02Gene40701, PH02Gene02158, PH02Gene47636, PH02Gene47635, PH02Gene19170, PH02Gene20989, PH02Gene21016, PH02Gene47766, PH02Gene08785, PH02Gene08787, PH02Gene17774, PH02Gene32542, PH02Gene32543, PH02Gene14304, PH02Gene39724, PH02Gene46743, PH02Gene23968, PH02Gene23970, PH02Gene31404, PH02Gene31405, PH02Gene25746, PH02Gene25747, PH02Gene33761, PH02Gene15305, PH02Gene19022, PH02Gene05169, PH02Gene05171, PH02Gene05172, PH02Gene05173, PH02Gene13079, PH02Gene14817, PH02Gene14818, PH02Gene14819, PH02Gene14820, PH02Gene14821, PH02Gene43623, PH02Gene43624, PH02Gene39999, PH02Gene40000, PH02Gene40001, PH02Gene40003, PH02Gene40007, PH02Gene46920, PH02Gene51129, PH02Gene28163, PH02Gene28164, PH02Gene45698, PH02Gene09462, PH02Gene16287, PH02Gene00825, PH02Gene03956, PH02Gene43861, PH02Gene20843, PH02Gene46642, PH02Gene20086

The pathway described above is: jasmonic acid biosynthesis

Identifier: PWY-735
Synonyms: jasmonate biosynthesis
Pathway class: Jasmonate Biosynthesis; Fatty Acid Derivative Biosynthesis
Evidence in the reference record: computational

Summary (from the reference record of this pathway):
Jasmonic acid (JA), its cyclic precursors and derivatives are collectively referred to as jasmonates (JAs). Jasmonates are important intracellular regulators mediating diverse developmental processes, such as seed germination, flower and fruit development, leaf abscission, and senescence [PMID 11607536]. In addition, jasmonates induce plant defense responses against a group of pathogens [PMID 10066616] and mechanical or herbivorous insect-driven wounding [PMID 1594598]. JA biosynthesis starts with the conversion of linolenate to 12-oxo-phytodienoate (OPDA) in the chloroplast, by sequential actions of lipoxygenase (LOX), allene oxide synthase (AOS) and allene oxide cyclase (AOC). OPDA once formed in the chloroplast needs to be transported into the peroxisome where it is reduced by OPDA reductase to give rise to 3-oxo-2(cis-2'-pentenyl)-cyclopentane-1-octanoate (OPC8). OPC8, in its CoA form, is converted to JA by shortening six carbons from the octanoate side chain via three cycles of beta oxidation. The final steps of JA synthesis is catalyzed by three core enzymes of the beta-oxidation cycle, acyl-CoA oxidase (ACX), multifunctional protein containing 2-trans-enoyl-CoA hydratase and 3-hydroxyacyl-CoA dehydrogenase activities, and 3-ketoacyl-CoA thiolase (KAT). JA biosynthesis is regulated at the transcriptional level. Strong correlation of gene expression of the Arabidopsis OPR3 (At2g06050) with 13-LOX (At1g72520, At1g17420), AOC (At3g25780), AOS (At5g42650) and OPCL1 (At1g20510) was reported in [PMID 16963437].
